Lysine biosynthesis - Echinicola soli
KEGG pathway echi00300
Organism: Echinicola soli (Prokaryotes > Bacteria > Bacteroidota > Echinicola)
Projected from a reference pathway through KEGG orthologs, so not all of it need apply to this organism.
Only part of this genome's gene assignments is listed here.
Class: Metabolism > Amino acid metabolism

## Lysine biosynthesis, DAP aminotransferase pathway, aspartate => lysine (module M00527, complete in this genome)
(1) L-Aspartate => 4-Phospho-L-aspartate. ATP + L-Aspartate <=> ADP + 4-Phospho-L-aspartate (R00480, EC 2.7.2.4). Catalysed by aspartate kinase: FKX85_04295, FKX85_08910; bifunctional aspartokinase / homoserine dehydrogenase 1: thrA (FKX85_09520).
(2) 4-Phospho-L-aspartate => L-Aspartate 4-semialdehyde. L-Aspartate 4-semialdehyde + Orthophosphate + NADP+ <=> 4-Phospho-L-aspartate + NADPH + H+ (R02291, EC 1.2.1.11). Catalysed by aspartate-semialdehyde dehydrogenase: FKX85_03205.
(3) L-Aspartate 4-semialdehyde => (2S,4S)-4-Hydroxy-2,3,4,5-tetrahydrodipicolinate. L-Aspartate 4-semialdehyde + Pyruvate <=> (2S,4S)-4-Hydroxy-2,3,4,5-tetrahydrodipicolinate + H2O (R10147, EC 4.3.3.7). Catalysed by 4-hydroxy-tetrahydrodipicolinate synthase: FKX85_05530, FKX85_18585.
(4) (2S,4S)-4-Hydroxy-2,3,4,5-tetrahydrodipicolinate => 2,3,4,5-Tetrahydrodipicolinate. 2,3,4,5-Tetrahydrodipicolinate + NAD+ + H2O <=> (2S,4S)-4-Hydroxy-2,3,4,5-tetrahydrodipicolinate + NADH + H+ (R04198, EC 1.17.1.8). Catalysed by 4-hydroxy-tetrahydrodipicolinate reductase: dapB (FKX85_11320). Alternatively: 2,3,4,5-Tetrahydrodipicolinate + NADP+ + H2O <=> (2S,4S)-4-Hydroxy-2,3,4,5-tetrahydrodipicolinate + NADPH + H+ (R04199, EC 1.17.1.8). Catalysed by 4-hydroxy-tetrahydrodipicolinate reductase: dapB.
(5) 2,3,4,5-Tetrahydrodipicolinate <=> LL-2,6-Diaminoheptanedioate. LL-2,6-Diaminoheptanedioate + 2-Oxoglutarate <=> 2,3,4,5-Tetrahydrodipicolinate + L-Glutamate + H2O (R07613, EC 2.6.1.83). Catalysed by LL-diaminopimelate aminotransferase: FKX85_00610.
(6) LL-2,6-Diaminoheptanedioate <=> meso-2,6-Diaminoheptanedioate (R02735, EC 5.1.1.7). Catalysed by diaminopimelate epimerase: FKX85_06830.
(7) meso-2,6-Diaminoheptanedioate => L-Lysine. meso-2,6-Diaminoheptanedioate <=> L-Lysine + CO2 (R00451, EC 4.1.1.20). Catalysed by diaminopimelate decarboxylase: lysA (FKX85_03915).

## Lysine biosynthesis, succinyl-DAP pathway, aspartate => lysine (module M00016, partly present)
(1) L-Aspartate => 4-Phospho-L-aspartate. Reaction R00480 (FKX85_04295, FKX85_08910, thrA), as in step 1 of module M00527.
(2) 4-Phospho-L-aspartate => L-Aspartate 4-semialdehyde. Reaction R02291 (FKX85_03205), as in step 2 of module M00527.
(3) L-Aspartate 4-semialdehyde => (2S,4S)-4-Hydroxy-2,3,4,5-tetrahydrodipicolinate. Reaction R10147 (FKX85_05530, FKX85_18585), as in step 3 of module M00527.
(4) (2S,4S)-4-Hydroxy-2,3,4,5-tetrahydrodipicolinate => 2,3,4,5-Tetrahydrodipicolinate. Reaction R04198 (dapB), as in step 4 of module M00527. Alternatively: Reaction R04199 (dapB), as in step 4 of module M00527.
(5) 2,3,4,5-Tetrahydrodipicolinate => N-Succinyl-2-L-amino-6-oxoheptanedioate. Succinyl-CoA + 2,3,4,5-Tetrahydrodipicolinate + H2O <=> CoA + N-Succinyl-2-L-amino-6-oxoheptanedioate (R04365, EC 2.3.1.117). Catalysed by 2,3,4,5-tetrahydropyridine-2,6-dicarboxylate N-succinyltransferase: FKX85_15565.
(6) N-Succinyl-2-L-amino-6-oxoheptanedioate <=> N-Succinyl-LL-2,6-diaminoheptanedioate. N-Succinyl-LL-2,6-diaminoheptanedioate + 2-Oxoglutarate <=> N-Succinyl-2-L-amino-6-oxoheptanedioate + L-Glutamate (R04475, EC 2.6.1.17). Catalysed by acetylornithine/N-succinyldiaminopimelate aminotransferase: FKX85_18090.
(7) N-Succinyl-LL-2,6-diaminoheptanedioate => LL-2,6-Diaminoheptanedioate. Reaction R02734.
(8) LL-2,6-Diaminoheptanedioate <=> meso-2,6-Diaminoheptanedioate. Reaction R02735 (FKX85_06830), as in step 6 of module M00527.
(9) meso-2,6-Diaminoheptanedioate => L-Lysine. Reaction R00451 (lysA), as in step 7 of module M00527.

## Further reactions
- meso-2,6-Diaminoheptanedioate => UDP-N-acetylmuramoyl-L-alanyl-gamma-D-glutamyl-meso-2,6-diaminopimelate. ATP + UDP-N-acetylmuramoyl-L-alanyl-D-glutamate + meso-2,6-Diaminoheptanedioate <=> ADP + Orthophosphate + UDP-N-acetylmuramoyl-L-alanyl-gamma-D-glutamyl-meso-2,6-diaminopimelate (R02788, EC 6.3.2.13). Catalysed by UDP-N-acetylmuramoyl-L-alanyl-D-glutamate--2,6-diaminopimelate ligase: FKX85_01535.
- UDP-N-acetylmuramoyl-L-alanyl-gamma-D-glutamyl-meso-2,6-diaminopimelate => UDP-N-acetylmuramoyl-L-alanyl-D-glutamyl-6-carboxy-L-lysyl-D-alanyl-D-alanine. ATP + UDP-N-acetylmuramoyl-L-alanyl-gamma-D-glutamyl-meso-2,6-diaminopimelate + D-Alanyl-D-alanine <=> ADP + Orthophosphate + UDP-N-acetylmuramoyl-L-alanyl-D-glutamyl-6-carboxy-L-lysyl-D-alanyl-D-alanine (R04617, EC 6.3.2.10). Catalysed by Alr-MurF fusion protein: FKX85_07115; UDP-N-acetylmuramoyl-tripeptide--D-alanyl-D-alanine ligase: FKX85_09190.
- L-Homoserine <=> L-Aspartate 4-semialdehyde. L-Homoserine + NAD+ <=> L-Aspartate 4-semialdehyde + NADH + H+ (R01773, EC 1.1.1.3). Catalysed by homoserine dehydrogenase: FKX85_17145; bifunctional aspartokinase / homoserine dehydrogenase 1: thrA.
- L-Homoserine <=> L-Aspartate 4-semialdehyde. L-Homoserine + NADP+ <=> L-Aspartate 4-semialdehyde + NADPH + H+ (R01775, EC 1.1.1.3). Catalysed by homoserine dehydrogenase: FKX85_17145; bifunctional aspartokinase / homoserine dehydrogenase 1: thrA.

## Modules complete in this genome
- Lysine biosynthesis, DAP aminotransferase pathway, aspartate => lysine (M00527)
